A KEGG organism pathway
Organism: Lactobacillus crispatus (Prokaryotes > Bacteria > Bacilli > Lactobacillus)
Derived from the reference map by orthology, which does not show that the pathway is active here.

## Reactions
  Acetyl-CoA <=> Acetoacetyl-CoA. 2 Acetyl-CoA <=> CoA + Acetoacetyl-CoA (R00238, EC 2.3.1.9). Catalysed by acetyl-CoA C-acetyltransferase: atoB (LCRIS_00630).
  Acetyl-CoA + Acetoacetyl-CoA => (S)-3-Hydroxy-3-methylglutaryl-CoA. (S)-3-Hydroxy-3-methylglutaryl-CoA + CoA <=> Acetyl-CoA + H2O + Acetoacetyl-CoA (R01978, EC 2.3.3.10). Catalysed by hydroxymethylglutaryl-CoA synthase: pksG (LCRIS_00632).

This pathway is Valine, leucine and isoleucine degradation - Lactobacillus crispatus.
KEGG pathway lcr00280
Class: Metabolism > Amino acid metabolism
